# Glycosphingolipid biosynthesis - globo and isoglobo series - Chiloscyllium plagiosum (whitespotted bambooshark)
KEGG pathway cpla00603
Organism: Chiloscyllium plagiosum (whitespotted bambooshark) (Eukaryotes > Animals > other Vertebrates > Cartilaginous fishes)
Genes are placed on KEGG's reference pathway by orthology. The organism may not use every step.
Class: Metabolism > Glycan biosynthesis and metabolism

Reactions
- Lactosylceramide => Globotriaosylceramide. UDP-D-galactose + Lactosylceramide <=> UDP + Globotriaosylceramide (R05960, EC 2.4.1.228). Catalysed by lactosylceramide 4-alpha-galactosyltransferase: 122559515.
- Lactosylceramide => iGb3-Cer. UDP-D-galactose + Lactosylceramide <=> UDP + iGb3-Cer (R11320, EC 2.4.1.87). Catalysed by alpha-1,3-galactosyltransferase 2: 122540228.
- Globotriaosylceramide => Lactosylceramide. H2O + Globotriaosylceramide <=> D-Galactose + Lactosylceramide (R05961, EC 3.2.1.22). Catalysed by alpha-galactosidase: gla (122557532).
- Globoside => Globotriaosylceramide. H2O + Globoside <=> N-Acetyl-D-galactosamine + Globotriaosylceramide (R05963, EC 3.2.1.52). Catalysed by hexosaminidase: hexb (122558713).
- Globoside => Galactosylgloboside. UDP-D-galactose + Globoside <=> UDP + Galactosylgloboside (R05964, EC 2.4.1.-). Catalysed by beta-1,3-galactosyltransferase 5: 122547488, 122555389.
- (Gal)4 (GalNAc)1 (Glc)1 (GlcNAc)1 (Cer)1 => (Gal)4 (GalNAc)1 (Glc)1 (GlcNAc)1 (LFuc)1 (Cer)1. GDP-L-fucose + G00103 <=> GDP + G00104 (R05904, EC 2.4.1.152). Catalysed by 4-galactosyl-N-acetylglucosaminide 3-alpha-L-fucosyltransferase: 122546605, 122546617, 122546648.
- Galactosylgloboside => Monosialylgalactosylgloboside. CMP-N-acetylneuraminate + Galactosylgloboside <=> CMP + Monosialylgalactosylgloboside (R05967, EC 2.4.3.2). Catalysed by beta-galactoside alpha-2,3-sialyltransferase (sialyltransferase 4A): 122548910; beta-galactoside alpha-2,3-sialyltransferase (sialyltransferase 4B): 122560333, st3gal2 (122558640).
- Monosialylgalactosylgloboside => V3(NeuAc)2-Gb5Cer. Monosialylgalactosylgloboside + CMP-N-acetylneuraminate <=> V3(NeuAc)2-Gb5Cer + CMP (R13175, EC 2.4.3.8). Catalysed by alpha-N-acetylneuraminate alpha-2,8-sialyltransferase (sialyltransferase 8A): st8sia1 (122561586).
- Galactosylgloboside => Globo-H. GDP-L-fucose + Galactosylgloboside <=> GDP + Globo-H (R05968, EC 2.4.1.69). Catalysed by galactoside 2-L-fucosyltransferase 1/2: 122561471, 122539633.
- Forssman antigen => Globoside. H2O + Forssman antigen <=> N-Acetyl-D-galactosamine + Globoside (R05966, EC 3.2.1.49). Catalysed by alpha-N-acetylgalactosaminidase: 122560453, naga (122542330).
- Globoside => IV4-alpha-Gal-Gb4Cer. UDP-D-galactose + Globoside <=> UDP + IV4-alpha-Gal-Gb4Cer (R11376, EC 2.4.1.228). Catalysed by lactosylceramide 4-alpha-galactosyltransferase: 122559515.
- NORint => NOR2 antigen. UDP-D-galactose + NORint <=> UDP + NOR2 antigen (R11377, EC 2.4.1.228). Catalysed by lactosylceramide 4-alpha-galactosyltransferase: 122559515.

Compounds on the reference map, across all species
Lactosylceramide; Globotriaosylceramide; Globoside; Forssman antigen; IV3GalNAcb-Gb4Cer; Galactosylgloboside; Monosialylgalactosylgloboside; Globo-H; V3(NeuAc)2-Gb5Cer; (Gal)3 (GalNAc)1 (Glc)1 (Neu5Ac)2 (Cer)1; (Gal)3 (GalNAc)1 (Glc)1 (GlcNAc)1 (Cer)1; (Gal)4 (GalNAc)1 (Glc)1 (GlcNAc)1 (Cer)1; (Gal)4 (GalNAc)1 (Glc)1 (GlcNAc)1 (LFuc)1 (Cer)1; GalGb3Cer; (Gal)4 (Glc)1 (Cer)1; (Gal)5 (Glc)1 (Cer)1; Disialosylglobopentaosylceramide; iGb4-Cer; iGb3-Cer; Globo-A; (Gal)2 (GalNAc)2 (Glc)1 (Cer)1; IV4-alpha-Gal-Gb4Cer; NORint; NOR2 antigen; Globo-B

Related pathways
- Sphingolipid metabolism
